Protein homeostasis > ubiquitin-proteasome system > membrane-associated protein degradation > CDC48-NPL4-UFD1 chaperone complex
Ananas comosus, MapMan bin assignment (PLAZA 5.0)

Identifier: 19.2.4.1
Parent bin: Protein homeostasis > ubiquitin-proteasome system > membrane-associated protein degradation
Child terms with annotated genes: Protein homeostasis > ubiquitin-proteasome system > membrane-associated protein degradation > CDC48-NPL4-UFD1 chaperone complex > platform ATPase component CDC48 (2); Protein homeostasis > ubiquitin-proteasome system > membrane-associated protein degradation > CDC48-NPL4-UFD1 chaperone complex > component UFD1 (2); Protein homeostasis > ubiquitin-proteasome system > membrane-associated protein degradation > CDC48-NPL4-UFD1 chaperone complex > component NPL4 (1)

Protein homeostasis > ubiquitin-proteasome system > membrane-associated protein degradation > CDC48-NPL4-UFD1 chaperone complex > platform ATPase component CDC48 (2):
- Aco017488
- LOC109715861 (cell division control protein 48 homolog B)

Protein homeostasis > ubiquitin-proteasome system > membrane-associated protein degradation > CDC48-NPL4-UFD1 chaperone complex > component UFD1 (2):
Aco015531 Aco022253

Protein homeostasis > ubiquitin-proteasome system > membrane-associated protein degradation > CDC48-NPL4-UFD1 chaperone complex > component NPL4 (1):
LOC109728278
